Glycolysis/gluconeogenesis in Pseudoflavonifractor capillosus ERR1022447
Subsystem of AGORA2 Pseudoflavonifractor capillosus ERR1022447, a genome-scale metabolic model of Pseudoflavonifractor capillosus ERR1022447, version 2.01. It holds 30 reactions and 26 genes.
Reactions are grouped by the subsystem they have in other AGORA2 strains.

1. 6-phospho-beta-glucosidase (6PHBG), EC 3.2.1.86
   H2O + Salicin 6-phosphate → 2-(Hydroxymethyl)phenol + D-Glucose 6-phosphate  (cytoplasm)
   Genes: ERR1022447.contigs.RAST.CDS.3747

2. alpha-D-Glucose 6-phosphate ketol-isomerase (G6PI), EC 5.3.1.9
   D-Glucose 6-phosphate ⇌ beta-D-glucose 6-phosphate  (cytoplasm)
   Genes: ERR1022447.contigs.RAST.CDS.2169

3. beta-D-Glucose 6-phosphate ketol-isomerase (G6PI3), EC 5.3.1.9
   beta-D-glucose 6-phosphate ⇌ D-Fructose 6-phosphate  (cytoplasm)
   Genes: ERR1022447.contigs.RAST.CDS.2169

4. Phosphofructokinase (PFK), EC 2.7.1.11
   ATP + D-Fructose 6-phosphate → ADP + D-Fructose 1,6-bisphosphate + H+  (cytoplasm)
   Genes: ERR1022447.contigs.RAST.CDS.2810 or ERR1022447.contigs.RAST.CDS.2811

5. Fructose-Bisphosphate Aldolase (FBA), EC 4.1.2.13
   D-Fructose 1,6-bisphosphate ⇌ Dihydroxyacetone phosphate + Glyceraldehyde 3-phosphate  (cytoplasm)
   Genes: ERR1022447.contigs.RAST.CDS.2812

6. Triose-Phosphate Isomerase (TPI), EC 5.3.1.1
   Dihydroxyacetone phosphate ⇌ Glyceraldehyde 3-phosphate  (cytoplasm)
   Genes: ERR1022447.contigs.RAST.CDS.2012

7. Glyceraldehyde-3-Phosphate Dehydrogenase (GAPD), EC 1.2.1.12, 1.2.1.59
   Glyceraldehyde 3-phosphate + NAD+ + phosphate ⇌ 3-Phospho-D-glyceroyl phosphate + H+ + NADH  (cytoplasm)
   Genes: ERR1022447.contigs.RAST.CDS.1882

8. Acylphosphatase (ACYP), EC 3.6.1.7
   3-Phospho-D-glyceroyl phosphate + H2O → 3-Phospho-D-glycerate + H+ + phosphate  (cytoplasm)
   Genes: ERR1022447.contigs.RAST.CDS.938

9. Phosphoglycerate Kinase (PGK), EC 2.7.2.3
   3-Phospho-D-glycerate + ATP ⇌ 3-Phospho-D-glyceroyl phosphate + ADP  (cytoplasm)
   Genes: ERR1022447.contigs.RAST.CDS.2011

10. Phosphoglycerate Mutase (PGM), EC 5.4.2.1, 5.4.2.11, 5.4.2.12
   D-Glycerate 2-phosphate ⇌ 3-Phospho-D-glycerate  (cytoplasm)
   Genes: ERR1022447.contigs.RAST.CDS.2013

11. Fructose-Bisphosphatase (FBP), EC 3.1.3.11
   D-Fructose 1,6-bisphosphate + H2O → D-Fructose 6-phosphate + phosphate  (cytoplasm)
   Genes: ERR1022447.contigs.RAST.CDS.2209

12. Glucose-6-Phosphate Isomerase (PGI), EC 5.3.1.9
   D-Glucose 6-phosphate ⇌ D-Fructose 6-phosphate  (cytoplasm)
   Genes: ERR1022447.contigs.RAST.CDS.2169

13. Phosphoglucomutase (PGMT), EC 5.4.2.2, 5.4.2.5, 5.4.2.8
   D-Glucose 1-phosphate ⇌ D-Glucose 6-phosphate  (cytoplasm)

14. Salicin 6 phosphate glucohydrolase (6PHBG2), EC 3.2.1.86
   H2O + Salicin 6-phosphate → 2-(Hydroxymethyl)phenol + beta-D-glucose 6-phosphate  (cytoplasm)
   Genes: ERR1022447.contigs.RAST.CDS.3747

15. Arbutin 6-phosphate glucohydrolase (AB6PGH), EC 3.2.1.86
   Arbutin 6-phosphate + H2O → D-Glucose 6-phosphate + Hydroquinone  (cytoplasm)
   Genes: ERR1022447.contigs.RAST.CDS.3747

16. Arbutin 6-phosphate glucohydrolase (AB6PGH2), EC 3.2.1.86
   Arbutin 6-phosphate + H2O → beta-D-glucose 6-phosphate + Hydroquinone  (cytoplasm)
   Genes: ERR1022447.contigs.RAST.CDS.3747

17. alcohol dehydrogenase (ethanol) (ALCD2x), EC 1.1.1.1, 1.1.1.71
   Ethanol + NAD+ ⇌ Acetaldehyde + H+ + NADH  (cytoplasm)
   Genes: ERR1022447.contigs.RAST.CDS.2945 or ERR1022447.contigs.RAST.CDS.3153 or ERR1022447.contigs.RAST.CDS.876 or ERR1022447.contigs.RAST.CDS.3160 or ERR1022447.contigs.RAST.CDS.2037

18. Aldehyde Dehydrogenase (Acetaldehyde, NAD) (ALDD2x), EC 1.2.1.3, 1.2.1.5
   Acetaldehyde + H2O + NAD+ → Acetate + 2 H+ + NADH  (cytoplasm)
   Genes: ERR1022447.contigs.RAST.CDS.2541 or ERR1022447.contigs.RAST.CDS.1372

19. Acetyl Coenzyme A Synthetase (ACS), EC 6.2.1.1
   Acetate + ATP + CoA → Acetyl-CoA + AMP + Diphosphate  (cytoplasm)

20. 6-phospho-beta-glucosidase (BGLA1), EC 3.2.1.86
   6-Phospho-beta-D-glucosyl-(1,4)-D-glucose + H2O → D-Glucose 6-phosphate + D-glucose  (cytoplasm)
   Genes: ERR1022447.contigs.RAST.CDS.3747

21. aldose 1-epimerase (glucose), reversible (GALM1r), EC 5.1.3.3
   beta D-glucose ⇌ D-glucose  (cytoplasm)
   Genes: ERR1022447.contigs.RAST.CDS.2299

22. Hexokinase (D-Glucose:ATP) (HEX1), EC 2.7.1.1, 2.7.1.2
   ATP + D-glucose → ADP + D-Glucose 6-phosphate + H+  (cytoplasm)
   Genes: ERR1022447.contigs.RAST.CDS.1273

23. Enolase (ENO), EC 4.2.1.11
   D-Glycerate 2-phosphate ⇌ H2O + Phosphoenolpyruvate  (cytoplasm)
   Genes: ERR1022447.contigs.RAST.CDS.2014

24. Pyruvate Kinase (PYK), EC 2.7.1.40
   ADP + H+ + Phosphoenolpyruvate → ATP + Pyruvate  (cytoplasm)
   Genes: ERR1022447.contigs.RAST.CDS.1288

25. Pyruvate,phosphate dikinase. (PPDK), EC 2.7.9.1
   ATP + phosphate + Pyruvate → AMP + H+ + Phosphoenolpyruvate + Diphosphate  (cytoplasm)
   Genes: ERR1022447.contigs.RAST.CDS.3149

26. fructose-1-phosphate kinase (FRUK), EC 2.7.1.56
   ATP + D-Fructose 1-phosphate → ADP + D-Fructose 1,6-bisphosphate + H+  (cytoplasm)
   Genes: unknown gene and ERR1022447.contigs.RAST.CDS.2199

27. glucose-1-phosphate adenylyltransferase (GLGC), EC 2.7.7.27
   ATP + D-Glucose 1-phosphate + H+ → ADP alpha-D-glucoside(2-) + Diphosphate  (cytoplasm)
   Genes: ERR1022447.contigs.RAST.CDS.1860 and ERR1022447.contigs.RAST.CDS.1861

28. ATPD-glucose 6-phosphotransferase (HEXb), EC 2.7.1.1
   ATP + beta D-glucose → ADP + beta-D-glucose 6-phosphate + H+  (cytoplasm)
   Genes: ERR1022447.contigs.RAST.CDS.1273

29. Phosphofructokinase (PFK_2), EC 2.7.1.11
   ATP + D-Tagatose 6-phosphate → ADP + H+ + D-Tagatose 1,6-biphosphate  (cytoplasm)
   Genes: (ERR1022447.contigs.RAST.CDS.2199 and unknown gene) or ERR1022447.contigs.RAST.CDS.2811 or ERR1022447.contigs.RAST.CDS.2810

30. D-Glyceraldehyde:NAD+ Oxidoreductase Ec:1.2.1.3 (r0392)
   D-Glyceraldehyde + H2O + NAD+ ⇌ D-glycerate + 2 H+ + NADH  (cytoplasm)
   Genes: ERR1022447.contigs.RAST.CDS.1372 or ERR1022447.contigs.RAST.CDS.2541

Genes: ERR1022447.contigs.RAST.CDS.3747, ERR1022447.contigs.RAST.CDS.938, ERR1022447.contigs.RAST.CDS.2945, ERR1022447.contigs.RAST.CDS.3153, ERR1022447.contigs.RAST.CDS.876, ERR1022447.contigs.RAST.CDS.3160, ERR1022447.contigs.RAST.CDS.2037, ERR1022447.contigs.RAST.CDS.2541, ERR1022447.contigs.RAST.CDS.1372, ERR1022447.contigs.RAST.CDS.2014, ERR1022447.contigs.RAST.CDS.2812, ERR1022447.contigs.RAST.CDS.2209, ERR1022447.contigs.RAST.CDS.2199, ERR1022447.contigs.RAST.CDS.2169, ERR1022447.contigs.RAST.CDS.2299, ERR1022447.contigs.RAST.CDS.1882, ERR1022447.contigs.RAST.CDS.1860, ERR1022447.contigs.RAST.CDS.1861, ERR1022447.contigs.RAST.CDS.1273, ERR1022447.contigs.RAST.CDS.2810, ERR1022447.contigs.RAST.CDS.2811, ERR1022447.contigs.RAST.CDS.2011, ERR1022447.contigs.RAST.CDS.2013, ERR1022447.contigs.RAST.CDS.3149, ERR1022447.contigs.RAST.CDS.1288, ERR1022447.contigs.RAST.CDS.2012